Methylglyoxal degradation in Oryzias javanicus

Class: Secondary metabolite metabolism. Proteins placed by automatic annotation (unreviewed entries).

Sub-pathway: (R)-lactate from methylglyoxal
Step 1 of 2: lactoylglutathione lyase (EC 4.4.1.5). Genes: OJAV_G00026320 (A0A437DJD5)
  (R)-S-lactoylglutathione = methylglyoxal + glutathione [RHEA:19069]
